Organism: arsenite-oxidising bacterium NT-25, genome GCA_902502875.2 (Alphaproteobacteria); 10 of 18 orthologous groups of one pathway present.

- GlpA, Glycerol-3-phosphate dehydrogenase (COG0578; EC 1.1.5.3): RNT25_03315 (CAD6617219.1, 504 aa)
- GpsA, Glycerol-3-phosphate dehydrogenase (COG0240; EC 1.1.1.94): RNT25_03788 (CAD6619280.1, 328 aa)
- LldD, Isopentenyl-diphosphate delta-isomerase (COG1304; EC 5.3.3.2): RNT25_02815 (CAD6615242.1, 381 aa)
- Dxr, 1-deoxy-D-xylulose 5-phosphate reductoisomerase (COG0743; EC 1.1.1.267): RNT25_03744 (CAD6618973.1, 397 aa)
- IspA, Geranylgeranyl pyrophosphate synthase (COG0142; EC 2.5.1.10): RNT25_00852 (CAD6601340.1, 338 aa), RNT25_03892 (CAD6620035.1, 304 aa)
- IspD, 2-C-methyl-D-erythritol 4-phosphate cytidylyltransferase (COG1211; EC 2.7.7.60): RNT25_02003 (CAD6607254.1, 393 aa)
- IspE, 4-diphosphocytidyl-2-C-methyl-D-erythritol 2-phosphate synthase (COG1947; EC 2.7.1.148): RNT25_00850 (CAD6601330.1, 301 aa)
- IspF, 2-C-methyl-D-erythritol 2,4-cyclodiphosphate synthase (COG0245; EC 4.6.1.12): RNT25_02003 (CAD6607254.1, 393 aa)
- IspG, 4-hydroxy-3-methylbut-2-enyl diphosphate synthase IspG/GcpE (COG0821; EC 1.17.7.1;EC 1.17.7.3): RNT25_03895 (CAD6620057.1, 416 aa)
- IspH, 4-Hydroxy-3-methylbut-2-enyl diphosphate reductase IspH (COG0761; EC 1.17.7.4): RNT25_00918 (CAD6601636.1, 338 aa)
Not found in this genome: DAK1 (COG2376), GldA (COG0371), PksG (COG3425), HMG1 (COG1257), ERG12 (COG1577), ERG8 (COG3890), MVD1 (COG3407), Idi (COG1443)

Pathway or system: Isoprenoid biosynthesis.
